Organism: Setaria viridis
Source: MapMan bin assignment (PLAZA 5.0)

Genes assigned to this bin (1):
- LOC117839372 (cytochrome P450 86B1)

MapMan bin: Cell wall organisation > cutin and suberin > cuticular lipid formation > very-long-chain fatty acyl omega-hydroxylase (CYP86B)
Identifier: 21.9.1.3
Parent bin: Cell wall organisation > cutin and suberin > cuticular lipid formation
